7,8-dihydroneopterin triphosphate biosynthesis in Sebaldella termitidis ATCC 33386

Class: Cofactor biosynthesis. Proteins placed by automatic annotation (unreviewed entries).

Sub-pathway: 7,8-dihydroneopterin triphosphate from GTP
Step 1 of 1: GTP cyclohydrolase I (EC 3.5.4.16). Genes: folE (Sterm_1879, D1AJ48)
  GTP + H2O = 7,8-dihydroneopterin 3'-triphosphate + formate + H(+) [RHEA:17473]
